A KEGG organism pathway
Organism: Nicotiana tomentosiformis (Eukaryotes > Plants > Eudicots > Nightshade family)
Genes are placed on KEGG's reference pathway by orthology. The organism may not use every step.

## Reaction sequence 1 (genes listed for only part of it)
1) L-Methionine => S-Adenosyl-L-methionine. Orthophosphate + Diphosphate + S-Adenosyl-L-methionine <=> ATP + L-Methionine + H2O (R00177, EC 2.5.1.6). Catalysed by S-adenosylmethionine synthetase: 104116799, 104104053, 104087158, 104103657, 104092238, 104103064, 104109902.
2) S-Adenosyl-L-methionine => S-Adenosylmethioninamine. S-Adenosyl-L-methionine + H+ <=> S-Adenosylmethioninamine + CO2 (R00178, EC 4.1.1.50). Catalysed by S-adenosylmethionine decarboxylase: 104116362, 104110545, 104086330, 104097743, 104113965, 104112877.
3) S-Adenosylmethioninamine => 5'-Methylthioadenosine. S-Adenosylmethioninamine + Putrescine <=> 5'-Methylthioadenosine + Spermidine (R01920, EC 2.5.1.16). Catalysed by spermidine synthase: 104114765, 104120998, 104089202.
4) 5'-Methylthioadenosine => 5-Methylthio-D-ribose. 5'-Methylthioadenosine + H2O <=> Adenine + 5-Methylthio-D-ribose (R01401, EC 3.2.2.16). Catalysed by 5'-methylthioadenosine nucleosidase: 104112984.
5) 5-Methylthio-D-ribose => S-Methyl-5-thio-D-ribose 1-phosphate. ATP + 5-Methylthio-D-ribose <=> ADP + S-Methyl-5-thio-D-ribose 1-phosphate (R04143, EC 2.7.1.100). Catalysed by 5-methylthioribose kinase: 104086788.
6) S-Methyl-5-thio-D-ribose 1-phosphate <=> S-Methyl-5-thio-D-ribulose 1-phosphate (R04420, EC 5.3.1.23). Catalysed by methylthioribose-1-phosphate isomerase: 104117747.
7) S-Methyl-5-thio-D-ribulose 1-phosphate => 2,3-Diketo-5-methylthiopentyl-1-phosphate. S-Methyl-5-thio-D-ribulose 1-phosphate <=> 2,3-Diketo-5-methylthiopentyl-1-phosphate + H2O (R07392, EC 4.2.1.109). Catalysed by methylthioribulose 1-phosphate dehydratase / enolase-phosphatase E1: 104113164, 104103796.
8) 2,3-Diketo-5-methylthiopentyl-1-phosphate => 2-Hydroxy-3-keto-5-methylthiopentenyl-1-phosphate. Reaction R07393. No gene is listed for this step.
9) 2-Hydroxy-3-keto-5-methylthiopentenyl-1-phosphate => 1,2-Dihydroxy-5-(methylthio)pent-1-en-3-one. Reaction R07394. No gene is listed for this step.
* Alternative to steps 8-9: 2,3-Diketo-5-methylthiopentyl-1-phosphate => 1,2-Dihydroxy-5-(methylthio)pent-1-en-3-one. 2,3-Diketo-5-methylthiopentyl-1-phosphate + H2O <=> 1,2-Dihydroxy-5-(methylthio)pent-1-en-3-one + Orthophosphate (R07395, EC 3.1.3.77). Catalysed by methylthioribulose 1-phosphate dehydratase / enolase-phosphatase E1: 104113164, 104103796.
10) 1,2-Dihydroxy-5-(methylthio)pent-1-en-3-one => 4-Methylthio-2-oxobutanoic acid. 1,2-Dihydroxy-5-(methylthio)pent-1-en-3-one + Oxygen <=> 4-Methylthio-2-oxobutanoic acid + Formate (R07364, EC 1.13.11.54). Catalysed by 1,2-dihydroxy-3-keto-5-methylthiopentene dioxygenase: 108945948, 104100931, 104085049.
11) 4-Methylthio-2-oxobutanoic acid => L-Methionine. 4-Methylthio-2-oxobutanoic acid + L-Glutamate <=> L-Methionine + 2-Oxoglutarate (R07396, EC 2.6.1.5). Catalysed by tyrosine aminotransferase: 104119618, 104104119, 104104136, 104104148, 104108282. Alternatively: L-Glutamine + 4-Methylthio-2-oxobutanoic acid <=> 2-Oxoglutaramate + L-Methionine (R12507, EC 2.6.1.117). Catalysed by L-glutamine---4-(methylsulfanyl)-2-oxobutanoate aminotransferase: 104114860.

## Reaction sequence 2 (genes listed for only part of it)
1) L-Aspartate => 4-Phospho-L-aspartate. ATP + L-Aspartate <=> ADP + 4-Phospho-L-aspartate (R00480, EC 2.7.2.4). Catalysed by aspartate kinase: 104101564; bifunctional aspartokinase / homoserine dehydrogenase 1: 104114822, 104121089.
2) 4-Phospho-L-aspartate => L-Aspartate 4-semialdehyde. L-Aspartate 4-semialdehyde + Orthophosphate + NADP+ <=> 4-Phospho-L-aspartate + NADPH + H+ (R02291, EC 1.2.1.11). Catalysed by aspartate-semialdehyde dehydrogenase: 104101562.
3) L-Aspartate 4-semialdehyde <=> L-Homoserine. L-Homoserine + NAD+ <=> L-Aspartate 4-semialdehyde + NADH + H+ (R01773, EC 1.1.1.3). Catalysed by bifunctional aspartokinase / homoserine dehydrogenase 1: 104114822, 104121089. Alternatively: L-Homoserine + NADP+ <=> L-Aspartate 4-semialdehyde + NADPH + H+ (R01775, EC 1.1.1.3). Catalysed by bifunctional aspartokinase / homoserine dehydrogenase 1: 104114822, 104121089.
4) L-Homoserine <=> O-Succinyl-L-homoserine. Reaction R01777. No gene is listed for this step.
5) O-Succinyl-L-homoserine => L-Cystathionine. Reaction R03260. No gene is listed for this step.
6) From the product of step 3: L-Homoserine => O-Phospho-L-homoserine. ATP + L-Homoserine <=> ADP + O-Phospho-L-homoserine (R01771, EC 2.7.1.39). Catalysed by homoserine kinase: 104109473, 104102711.
7) O-Phospho-L-homoserine => L-Cystathionine. O-Phospho-L-homoserine + L-Cysteine <=> L-Cystathionine + Orthophosphate (R13363, EC 2.5.1.160). Catalysed by plant cystathionine gamma-synthase: 104089663, 104097273, 104119212.
8) L-Cystathionine => L-Homocysteine. L-Cystathionine + H2O <=> L-Homocysteine + Ammonia + Pyruvate (R01286, EC 4.4.1.13). Catalysed by cysteine-S-conjugate beta-lyase: 104100982, 104117373.
9) L-Homocysteine => L-Methionine. 5-Methyltetrahydropteroyltri-L-glutamate + L-Homocysteine <=> Tetrahydropteroyltri-L-glutamate + L-Methionine (R04405, EC 2.1.1.14). Catalysed by 5-methyltetrahydropteroyltriglutamate--homocysteine methyltransferase: 104108327, 104088570, 104111436, 104119942.

## Reaction sequence 3
1) L-Methionine => S-Adenosyl-L-methionine. Reaction R00177 (104116799, 104104053, 104087158, 104103657, 104092238, 104103064, 104109902), as in step 1 of reaction sequence 1.
2) S-Adenosyl-L-methionine => 1-Aminocyclopropane-1-carboxylate. S-Adenosyl-L-methionine <=> 1-Aminocyclopropane-1-carboxylate + 5'-Methylthioadenosine (R00179, EC 4.4.1.14). Catalysed by 1-aminocyclopropane-1-carboxylate synthase: 104120077, 104115210, 104112748, 104119568, 104087006, 104115306; 1-aminocyclopropane-1-carboxylate synthase 1/2/6: 104116790, 104117136, 104088223, 104087335, 104115319.
3) 1-Aminocyclopropane-1-carboxylate => Ethylene. 1-Aminocyclopropane-1-carboxylate + Ascorbate + Oxygen <=> Ethylene + Cyanide ion + Dehydroascorbate + CO2 + 2 H2O (R07214, EC 1.14.17.4). Catalysed by aminocyclopropanecarboxylate oxidase: 104108073, 104090220, 104098908, 104118461, 104117743, 104120231, 104119828, 104096624, 104103068, 104106731.

## Reaction sequence 4
1) L-Serine <=> O-Acetyl-L-serine. L-Serine + Acetyl-CoA <=> O-Acetyl-L-serine + CoA (R00586, EC 2.3.1.30). Catalysed by serine O-acetyltransferase: 104105859, 104089014, 104098677, 104104333.
2) O-Acetyl-L-serine + Hydrogen sulfide => L-Cysteine. O-Acetyl-L-serine + Hydrogen sulfide <=> L-Cysteine + Acetate (R00897, EC 2.5.1.47). Catalysed by cysteine synthase: 104093707, 104104167, 104089125, 104098033; L-3-cyanoalanine synthase/ cysteine synthase: 104118550, 104117492.

## Reaction sequence 5 (genes listed for only part of it)
1) L-Methionine => S-Adenosyl-L-methionine. Reaction R00177 (104116799, 104104053, 104087158, 104103657, 104092238, 104103064, 104109902), as in step 1 of reaction sequence 1.
2) S-Adenosyl-L-methionine => S-Adenosyl-L-homocysteine. S-Adenosyl-L-methionine + DNA cytosine <=> S-Adenosyl-L-homocysteine + 5-Methylcytosine in DNA (R04858, EC 2.1.1.37). Catalysed by DNA (cytosine-5)-methyltransferase 1: 104118074, 104116472, 104087825, 104116108; DNA (cytosine-5)-methyltransferase 3: 104087003.
3) S-Adenosyl-L-homocysteine => L-Homocysteine. S-Adenosyl-L-homocysteine + H2O <=> Adenosine + L-Homocysteine (R00192, EC 3.13.2.1). Catalysed by adenosylhomocysteinase: 104100928, 104113608.
4) L-Serine + L-Homocysteine => L-Cystathionine. Reaction R01290. No gene is listed for this step.

## Further reactions
* L-Methionine => Methanethiol. L-Methionine + H2O <=> Methanethiol + Ammonia + 2-Oxobutanoate (R00654, EC 4.4.1.11). Catalysed by methionine-gamma-lyase: 104116430, 104120940.
* L-Methionine => 4-Methylthio-2-oxobutanoic acid. L-Methionine + Indolepyruvate <=> 4-Methylthio-2-oxobutanoic acid + L-Tryptophan (R12055, EC 2.6.1.-). Catalysed by aromatic aminotransferase: 104109898.
* S-Adenosyl-L-methionine => Nicotianamine + 5'-Methylthioadenosine. 3 S-Adenosyl-L-methionine <=> 3 5'-Methylthioadenosine + Nicotianamine (R00075, EC 2.5.1.43). Catalysed by nicotianamine synthase: 104104973, 104111414.
* 1,2-Dihydroxy-5-(methylthio)pent-1-en-3-one => 3-(Methylthio)propanoate. 1,2-Dihydroxy-5-(methylthio)pent-1-en-3-one + Oxygen <=> 3-(Methylthio)propanoate + Formate + CO (R07363, EC 1.13.11.53). Catalysed by 1,2-dihydroxy-3-keto-5-methylthiopentene dioxygenase: 108945948, 104100931, 104085049.
* L-Homocysteine => L-Methionine. S-Methyl-L-methionine + L-Homocysteine <=> 2 L-Methionine (R11063, EC 2.1.1.10). Catalysed by homocysteine S-methyltransferase: 104085141, 104100350.
* 2-Oxobutanoate <=> (S)-2-Aminobutanoate. (S)-2-Aminobutanoate + 2-Oxoglutarate <=> 2-Oxobutanoate + L-Glutamate (R10991, EC 2.6.1.42). Catalysed by branched-chain amino acid aminotransferase: 104120092, 104090227, 104090228, 104093427, 104112747, 104111592.
* (S)-2-Aminobutanoate => gamma-L-Glutamyl-L-2-aminobutyrate. ATP + L-Glutamate + (S)-2-Aminobutanoate <=> ADP + Orthophosphate + gamma-L-Glutamyl-L-2-aminobutyrate (R10993, EC 6.3.2.2). Catalysed by glutamate---cysteine ligase: 104110229.
* gamma-L-Glutamyl-L-2-aminobutyrate => Ophthalmate. ATP + gamma-L-Glutamyl-L-2-aminobutyrate + Glycine <=> ADP + Orthophosphate + Ophthalmate (R10994, EC 6.3.2.3). Catalysed by glutathione synthase: 104089587.
* 2-Oxobutanoate <=> (S)-2-Aminobutanoate. L-Alanine + 2-Oxobutanoate <=> Pyruvate + (S)-2-Aminobutanoate (R10992, EC 2.6.1.44). Catalysed by alanine-glyoxylate transaminase / (R)-3-amino-2-methylpropionate-pyruvate transaminase: 104093720, 104099804, 104109792.
* L-Cysteine <=> Pyruvate. L-Cysteine + H2O <=> Hydrogen sulfide + Pyruvate + Ammonia (R00782, EC 4.4.1.13, 4.4.1.28). Catalysed by cysteine-S-conjugate beta-lyase: 104100982, 104117373; L-cysteine desulfhydrase: 104111542, 104120808.
* 3-Sulfino-L-alanine => 3-Sulfinylpyruvate. 3-Sulfino-L-alanine + 2-Oxoglutarate <=> 3-Sulfinylpyruvate + L-Glutamate (R02619, EC 2.6.1.1). Catalysed by aspartate aminotransferase, chloroplastic: 104111195; aspartate aminotransferase, cytoplasmic: 104109843, 104091393; aspartate aminotransferase, mitochondrial: 104090398, 104115756.
* Mercaptopyruvate => 3-Mercaptolactate. 3-Mercaptolactate + NAD+ <=> Mercaptopyruvate + NADH + H+ (R03104, EC 1.1.1.27). Catalysed by L-lactate dehydrogenase: 104114931, 104097700, 104094615.
* Mercaptopyruvate => Pyruvate. Mercaptopyruvate + Thioredoxin <=> Hydrogen sulfide + Pyruvate + Thioredoxin disulfide (R03105, EC 2.8.1.2). Catalysed by thiosulfate/3-mercaptopyruvate sulfurtransferase: 104085184, 104101911.
* L-Cysteine <=> Mercaptopyruvate. L-Cysteine + 2-Oxoglutarate <=> Mercaptopyruvate + Glutamate (R00896, EC 2.6.1.1). Catalysed by aspartate aminotransferase, chloroplastic: 104111195; aspartate aminotransferase, cytoplasmic: 104109843, 104091393; aspartate aminotransferase, mitochondrial: 104090398, 104115756.
* L-Cysteate <=> 3-Sulfopyruvate. L-Cysteate + 2-Oxoglutarate <=> 3-Sulfopyruvate + L-Glutamate (R02433, EC 2.6.1.1). Catalysed by aspartate aminotransferase, chloroplastic: 104111195; aspartate aminotransferase, cytoplasmic: 104109843, 104091393; aspartate aminotransferase, mitochondrial: 104090398, 104115756.
* D-Cysteine => Pyruvate. D-Cysteine + H2O <=> Hydrogen sulfide + Ammonia + Pyruvate (R01874, EC 4.4.1.15). Catalysed by D-cysteine desulfhydrase: 104094405, 104118123, 104116079.
* L-Cystine => Thiocysteine. L-Cystine + H2O <=> Pyruvate + Ammonia + Thiocysteine (R02408, EC 4.4.1.13). Catalysed by cysteine-S-conjugate beta-lyase: 104100982, 104117373.
* O-Phospho-L-serine <=> 3-Phosphonooxypyruvate. O-Phospho-L-serine + 2-Oxoglutarate <=> 3-Phosphonooxypyruvate + L-Glutamate (R04173, EC 2.6.1.52). Catalysed by phosphoserine aminotransferase: 104098679.
* 3-Phosphonooxypyruvate <=> 3-Phospho-D-glycerate. 3-Phospho-D-glycerate + NAD+ <=> 3-Phosphonooxypyruvate + NADH + H+ (R01513, EC 1.1.1.95). Catalysed by D-3-phosphoglycerate dehydrogenase / 2-oxoglutarate reductase: 104098438, 104086700, 104104566.
* O-Phospho-L-serine => L-Cysteine. O-Phospho-L-serine + Hydrogen sulfide <=> L-Cysteine + Orthophosphate (R07274, EC 2.5.1.47). Catalysed by cysteine synthase: 104093707, 104104167, 104089125, 104098033.
* (2R)-3-Sulfolactate <=> 3-Sulfopyruvate. (2R)-3-Sulfolactate + NAD+ <=> 3-Sulfopyruvate + NADH + H+ (R07136, EC 1.1.1.37). Catalysed by malate dehydrogenase: 104119297, 104097607, 104096678; malate dehydrogenase: 104090176, 104104732, 104107636, 104109279, 104100236, 104115970.

The pathway described above: Cysteine and methionine metabolism - Nicotiana tomentosiformis
KEGG pathway nto00270
Class: Metabolism > Amino acid metabolism

Cysteine and methionine are sulfur-containing amino acids. Cysteine is synthesized from serine through different pathways in different organism groups. In bacteria and plants, cysteine is converted from serine (via acetylserine) by transfer of hydrogen sulfide. In animals, methionine-derived homocysteine is used as sulfur source and its condensation product with serine (cystathionine) is converted to cysteine. Cysteine is metabolized to pyruvate in multiple routes. Methionine is an essential amino acid, which animals cannot synthesize. In bacteria and plants, methionine is synthesized from aspartate. S-Adenosylmethionine (SAM), synthesized from methionine and ATP, is a methyl group donor in many important transfer reactions including DNA methylation for regulation of gene expression. SAM may also be used to regenerate methionine in the methionine salvage pathway.

## Modules complete in this genome
* Cysteine biosynthesis, serine => cysteine (M00021)
* Ethylene biosynthesis, methionine => ethylene (M00368)
* Methionine salvage pathway (M00034)
* Methionine biosynthesis, aspartate => homoserine => methionine (M00017)
